S-adenosyl-L-methionine biosynthesis in Notiomystis cincta

Class: Amino-acid biosynthesis. Proteins placed by automatic annotation (unreviewed entries).

Sub-pathway: S-adenosyl-L-methionine from L-methionine
Step 1 of 1: methionine adenosyltransferase (EC 2.5.1.6). Genes: Mat1a (NOTCIN_R07747, A0A7K6V0R3), Mat2a_0 (NOTCIN_R13496, A0A7K6V5E4), Mat2a_2 (NOTCIN_R02102, A0A7K6VTV3)
  L-methionine + ATP + H2O = S-adenosyl-L-methionine + phosphate + diphosphate [RHEA:21080]

Not placed at a step:
Other members. Genes: Mat2b (NOTCIN_R03500, A0A7K6V1P6)
